Pentose and glucuronate interconversions - Halothiobacillus diazotrophicus
KEGG pathway haz00040
Organism: Halothiobacillus diazotrophicus (Prokaryotes > Bacteria > other Gammaproteobacteria > Halothiobacillus)
Derived from the reference map by orthology, which does not show that the pathway is active here.
Class: Metabolism > Carbohydrate metabolism

[Reactions]
- UDP-glucose <=> UDP-glucuronate. UDP-glucose + H2O + 2 NAD+ <=> UDP-glucuronate + 2 NADH + 2 H+ (R00286, EC 1.1.1.22). Catalysed by UDPglucose 6-dehydrogenase: A9404_05845.
- D-Glucuronate <=> L-Gulonate. L-Gulonate + NADP+ <=> D-Glucuronate + NADPH + H+ (R01481, EC 1.1.1.2). Catalysed by alcohol dehydrogenase (NADP+): A9404_01395.
- D-Glucose 1-phosphate => UDP-glucose. UTP + D-Glucose 1-phosphate <=> Diphosphate + UDP-glucose (R00289, EC 2.7.7.9). Catalysed by UTP--glucose-1-phosphate uridylyltransferase: A9404_01025.
- D-Ribulose 5-phosphate <=> D-Xylulose 5-phosphate (R01529, EC 5.1.3.1). Catalysed by ribulose-phosphate 3-epimerase: A9404_09970.
- D-Ribulose <=> D-Ribulose 5-phosphate. ATP + D-Ribulose <=> ADP + D-Ribulose 5-phosphate (R01526, EC 2.7.1.47). Catalysed by D-ribulokinase: A9404_04765.
